One subsystem of EMBL GEMs Monashia flava MUSC 78, a genome-scale metabolic model of Monashia flava MUSC 78: 4 reactions and 4 genes.
The model file names no subsystems; reactions are grouped by the subsystem or pathway that their identifiers have in BiGG, VMH, KEGG or MetaCyc, so a group may be only a fragment of its pathway.

reaction | equation | compartment | EC | gene rule | PMID
DCTP deaminase | CTP + H+ + H2O => Ammonium + UTP | cytosol | 3.5.4.13 | WP_076263329.1 | -
Nucleoside-triphosphatase (UTP) | H2O + UTP => H+ + Phosphate + UDP | cytosol | 3.6.1.5 | WP_083707009.1 | -
ITP:cytidine 5'-phosphotransferase | Cytidine + ITP => CMP + H+ + IDP | cytosol | 2.7.1.48 | WP_076260325.1 | -
Uridine kinase (ITP:Uridine) | ITP + Uridine => H+ + IDP + UMP | cytosol | 2.7.1.48 | WP_076260325.1 or WP_076260667.1 | -

Subsystem: Pyrimidine metabolism